EMBL GEMs Aureimonas jatrophae L7 484 KACC 16230 DSM 25025: Cysteine Metabolism
Organism: Aureimonas jatrophae L7 484 KACC 16230 DSM 25025
11 reactions and 20 genes.
The model file names no subsystems; reactions are grouped by the subsystem or pathway that their identifiers have in BiGG, VMH, KEGG or MetaCyc, so a group may be only a fragment of its pathway.

1. Alanyl aminopeptidase (cys-gly), EC 3.4.13.18
   Cys-Gly + H2O -> L-Cysteine + Glycine  (cytosol)
   Genes: WP_090668162.1 or WP_090671544.1 or WP_090676410.1

2. Cysteine Desulfhydrase, EC 4.4.1.8
   L-Cysteine + H2O -> Hydrogen sulfide + Ammonium + Pyruvate  (cytosol)
   Genes: WP_090674680.1

3. Cysteine synthase, EC 2.5.1.65
   O-Acetyl-L-serine + Hydrogen sulfide -> Acetate + L-Cysteine + H+  (cytosol)
   Genes: WP_090672373.1 or WP_090673713.1

4. Cysteine transaminase, EC 2.6.1.3
   2-Oxoglutarate + L-Cysteine <-> L-Glutamate + Mercaptopyruvate  (cytosol)
   Genes: WP_090671112.1

5. Sulfate adenyltransferase, EC 2.7.7.4
   ATP + GTP + H2O + Sulfate -> Adenosine 5'-phosphosulfate + GDP + Phosphate + Diphosphate  (cytosol)
   Genes: WP_090674792.1 or (WP_090674904.1 and WP_090674906.1)

6. Adenylyl-sulfate kinase, EC 2.7.1.25
   Adenosine 5'-phosphosulfate + ATP -> ADP + H+ + 3'-Phosphoadenylyl sulfate  (cytosol)
   Genes: WP_090671752.1 or WP_090677220.1

7. Phosphoadenylyl-sulfate reductase (thioredoxin), EC 1.8.4.8
   3'-Phosphoadenylyl sulfate + Reduced thioredoxin -> 2 H+ + Adenosine 3',5'-bisphosphate + Sulfite + Oxidized thioredoxin  (cytosol)
   Genes: WP_090673898.1

8. 3',5'-bisphosphate nucleotidase, EC 3.1.3.7
   H2O + Adenosine 3',5'-bisphosphate -> AMP + Phosphate  (cytosol)
   Genes: WP_090668747.1 or WP_090676955.1

9. Phosphoadenylyl-sulfate reductase (glutaredoxin), EC 1.8.4.8
   Glutaredoxin (reduced) + 3'-Phosphoadenylyl sulfate -> Glutaredoxin (oxidized) + 2 H+ + Adenosine 3',5'-bisphosphate + Sulfite  (cytosol)
   Genes: WP_090673410.1 or WP_090674584.1

10. Serine O-acetyltransferase, EC 2.3.1.30
   Acetyl-CoA + L-Serine <-> O-Acetyl-L-serine + CoA  (cytosol)
   Genes: WP_090674698.1 or WP_090676769.1

11. O-acetyl-L-serine sulfhydrylase, EC 2.5.1.47
   O-Acetyl-L-serine + Thiosulfate -> Acetate + S-Sulfo-L-cysteine  (cytosol)
   Genes: WP_090671342.1